L-alanine degradation via dehydrogenase pathway in Actinoplanes teichomyceticus

Class: Amino-acid degradation. Proteins placed by automatic annotation (unreviewed entries).

Sub-pathway: NH(3) and pyruvate from L-alanine
Step 1 of 1: alanine dehydrogenase (EC 1.4.1.1). Genes: FHX34_103223 (A0A561W9Z6), FHX34_103992 (A0A561WC91)
  L-alanine + NAD(+) + H2O = pyruvate + NH4(+) + NADH + H(+) [RHEA:18405]
